Organism: Secale cereale
Source: MapMan bin assignment (PLAZA 5.0)

Component (1):
GWHGASIY003776

Component MCM9 (2):
GWHGASIY021013, GWHGASIY021558

MapMan bin: Cell cycle organisation > DNA replication > initiation > MCM8-9 auxiliary complex
Identifier: 13.2.2.2
Parent bin: Cell cycle organisation > DNA replication > initiation
Child terms with annotated genes: Cell cycle organisation > DNA replication > initiation > MCM8-9 auxiliary complex > component MCM8 (1); Cell cycle organisation > DNA replication > initiation > MCM8-9 auxiliary complex > component MCM9 (2)
